A KEGG organism pathway
Organism: Burkholderia thailandensis E254 (Prokaryotes > Bacteria > Betaproteobacteria > Burkholderia)
Projected from a reference pathway through KEGG orthologs, so not all of it need apply to this organism.

[Reaction sequence 1 (genes listed for only part of it)]
(1) 5-Phospho-alpha-D-ribose 1-diphosphate <=> 1-(5-Phospho-D-ribosyl)-ATP. 1-(5-Phospho-D-ribosyl)-ATP + Diphosphate <=> ATP + 5-Phospho-alpha-D-ribose 1-diphosphate (R01071, EC 2.4.2.17). Catalysed by ATP phosphoribosyltransferase: hisG (BTN_699); ATP phosphoribosyltransferase regulatory subunit: hisZ (BTN_2847).
(2) 1-(5-Phospho-D-ribosyl)-ATP => Phosphoribosyl-AMP. 1-(5-Phospho-D-ribosyl)-ATP + H2O <=> Phosphoribosyl-AMP + Diphosphate (R04035, EC 3.6.1.31). Catalysed by phosphoribosyl-ATP pyrophosphohydrolase: hisE (BTN_690).
(3) Phosphoribosyl-AMP => 5-(5-Phospho-D-ribosylaminoformimino)-1-(5-phosphoribosyl)-imidazole-4-carboxamide. Phosphoribosyl-AMP + H2O <=> 5-(5-Phospho-D-ribosylaminoformimino)-1-(5-phosphoribosyl)-imidazole-4-carboxamide (R04037, EC 3.5.4.19). Catalysed by phosphoribosyl-AMP cyclohydrolase: BTN_691.
(4) 5-(5-Phospho-D-ribosylaminoformimino)-1-(5-phosphoribosyl)-imidazole-4-carboxamide <=> N-(5'-Phospho-D-1'-ribulosylformimino)-5-amino-1-(5''-phospho-D-ribosyl)-4-imidazolecarboxamide (R04640, EC 5.3.1.16). Catalysed by phosphoribosylformimino-5-aminoimidazole carboxamide ribotide isomerase: hisA (BTN_693).
(5) N-(5'-Phospho-D-1'-ribulosylformimino)-5-amino-1-(5''-phospho-D-ribosyl)-4-imidazolecarboxamide => D-erythro-1-(Imidazol-4-yl)glycerol 3-phosphate. N-(5'-Phospho-D-1'-ribulosylformimino)-5-amino-1-(5''-phospho-D-ribosyl)-4-imidazolecarboxamide + L-Glutamine <=> D-erythro-1-(Imidazol-4-yl)glycerol 3-phosphate + 1-(5'-Phosphoribosyl)-5-amino-4-imidazolecarboxamide + L-Glutamate (R04558, EC 4.3.2.10). Catalysed by imidazole glycerol-phosphate synthase subunit HisF: hisF (BTN_692); imidazole glycerol-phosphate synthase subunit HisH: hisH (BTN_694).
(6) D-erythro-1-(Imidazol-4-yl)glycerol 3-phosphate => 3-(Imidazol-4-yl)-2-oxopropyl phosphate. D-erythro-1-(Imidazol-4-yl)glycerol 3-phosphate <=> 3-(Imidazol-4-yl)-2-oxopropyl phosphate + H2O (R03457, EC 4.2.1.19). Catalysed by imidazoleglycerol-phosphate dehydratase: BTN_696.
(7) 3-(Imidazol-4-yl)-2-oxopropyl phosphate <=> L-Histidinol phosphate. L-Histidinol phosphate + 2-Oxoglutarate <=> 3-(Imidazol-4-yl)-2-oxopropyl phosphate + L-Glutamate (R03243, EC 2.6.1.9). Catalysed by histidinol-phosphate aminotransferase: hisC (BTN_1483), hisC (BTN_697).
(8) L-Histidinol phosphate => L-Histidinol. Reaction R03013. No gene is listed for this step.
(9) L-Histidinol => L-Histidinal. L-Histidinol + NAD+ <=> L-Histidinal + NADH + H+ (R03012, EC 1.1.1.23). Catalysed by histidinol dehydrogenase: hisD (BTN_698).
(10) L-Histidinal => L-Histidine. L-Histidinal + H2O + NAD+ <=> L-Histidine + NADH + H+ (R01163, EC 1.1.1.23). Catalysed by histidinol dehydrogenase: hisD.

[Reaction sequence 2]
(1) L-Histidine => Urocanate. L-Histidine <=> Urocanate + Ammonia (R01168, EC 4.3.1.3). Catalysed by histidine ammonia-lyase: hutH (BTN_3263).
(2) Urocanate => 4-Imidazolone-5-propanoate. 4-Imidazolone-5-propanoate <=> Urocanate + H2O (R02914, EC 4.2.1.49). Catalysed by urocanate hydratase: hutU (BTN_3261).
(3) 4-Imidazolone-5-propanoate => N-Formimino-L-glutamate. 4-Imidazolone-5-propanoate + H2O <=> N-Formimino-L-glutamate (R02288, EC 3.5.2.7). Catalysed by imidazolonepropionase: hutI (BTN_3259).
(4) N-Formimino-L-glutamate => N-Formyl-L-glutamate. N-Formimino-L-glutamate + H2O <=> N-Formyl-L-glutamate + Ammonia (R02286, EC 3.5.3.13). Catalysed by formimidoylglutamate deiminase: hutF (BTN_3258).
(5) N-Formyl-L-glutamate => L-Glutamate. N-Formyl-L-glutamate + H2O <=> Formate + L-Glutamate (R00525, EC 3.5.1.68). Catalysed by N-formylglutamate deformylase: hutG (BTN_3257).

[Further reactions]
* L-Histidine => Hercynine. L-Histidine + 3 S-Adenosyl-L-methionine + H+ <=> Hercynine + 3 S-Adenosyl-L-homocysteine (R01169, EC 2.1.1.44). Catalysed by L-histidine Nalpha-methyltransferase: egtD (BTN_4126).
* Imidazole-4-acetaldehyde => Imidazole-4-acetate. Imidazole-4-acetaldehyde + NAD+ + H2O <=> Imidazole-4-acetate + NADH + H+ (R04065, EC 1.2.1.3). Catalysed by aldehyde dehydrogenase (NAD+): BTN_1887, BTN_2816.

The pathway described above: Histidine metabolism - Burkholderia thailandensis E254
KEGG pathway bthe00340
Class: Metabolism > Amino acid metabolism

[Modules complete in this genome]
* Histidine biosynthesis, PRPP => histidine (M00026)
* Histidine degradation, histidine => N-formiminoglutamate => glutamate (M00045)
